# Protein modification > phosphorylation > TKL protein kinase superfamily > protein kinase (LRK10-1-like)

Organism: Citrus clementina
Source: MapMan bin assignment (PLAZA 5.0)

Genes assigned to this bin (4):
LOC18038926 LOC18043628 LOC18046121 LOC18053134

Identifier: 18.4.1.20
Parent bin: Protein modification > phosphorylation > TKL protein kinase superfamily
